Glycerophospholipid metabolism in Parasporobacterium paucivorans DSM 15970

Class: Membrane lipid metabolism. Proteins placed by automatic annotation (unreviewed entries).

Member: glycerol-3-phosphate dehydrogenase [NAD(P)(+)] (EC 1.1.1.94); glycerol-3-phosphate dehydrogenase (NAD(+)) (EC 1.1.1.8). Genes: gpsA (SAMN02745691_00017, A0A1M6A0L0)
  sn-glycerol 3-phosphate + NAD(+) = dihydroxyacetone phosphate + NADH + H(+) [RHEA:11092]
  sn-glycerol 3-phosphate + NADP(+) = dihydroxyacetone phosphate + NADPH + H(+) [RHEA:11096]
